One subsystem of EMBL GEMs Pontibacillus chungwhensis BH030062, a genome-scale metabolic model of Pontibacillus chungwhensis BH030062: 13 reactions and 15 genes.
The model file names no subsystems; reactions are grouped by the subsystem or pathway that their identifiers have in BiGG, VMH, KEGG or MetaCyc, so a group may be only a fragment of its pathway.

1. Alanyl aminopeptidase (cys-gly), EC 3.4.13.18
   Cys-Gly + H2O => L-Cysteine + Glycine  (cytosol)
   Genes: WP_036782634.1 or WP_036785600.1

2. Cysteine synthase  Thiosulfate, EC 2.5.1.47, 2.5.1.49, 4.2.99.8
   O-Acetyl-L-serine + Reduced thioredoxin + Thiosulfate <=> Acetate + L-Cysteine + H+ + Sulfite + Oxidized thioredoxin  (cytosol)
   Genes: WP_036787149.1

3. Cysteine Desulfhydrase, EC 4.4.1.8
   L-Cysteine + H2O => Hydrogen sulfide + Ammonium + Pyruvate  (cytosol)
   Genes: WP_036780289.1

4. Cysteine synthase, EC 2.5.1.65
   O-Acetyl-L-serine + Hydrogen sulfide => Acetate + L-Cysteine + H+  (cytosol)
   Genes: WP_036779731.1 or WP_036780317.1

5. Cysteine desulfurase
   L-Cysteine => L-Alanine + Sulfur  (cytosol)
   Genes: WP_036785600.1

6. Cysteine transaminase, EC 2.6.1.3
   2-Oxoglutarate + L-Cysteine <=> L-Glutamate + Mercaptopyruvate  (cytosol)
   Genes: WP_036779086.1

7. Cysteine synthase, EC 2.5.1.47, 2.5.1.65
   O-Acetyl-L-serine + Hydrogen sulfide => Acetate + L-Cysteine  (cytosol)
   Genes: WP_036787149.1

8. Sulfate adenyltransferase, EC 2.7.7.4
   ATP + GTP + H2O + Sulfate => Adenosine 5'-phosphosulfate + GDP + Phosphate + Diphosphate  (cytosol)
   Genes: WP_036787783.1

9. Adenylyl-sulfate kinase, EC 2.7.1.25
   Adenosine 5'-phosphosulfate + ATP => ADP + H+ + 3'-Phosphoadenylyl sulfate  (cytosol)
   Genes: WP_036784166.1

10. Phosphoadenylyl-sulfate reductase (thioredoxin), EC 1.8.4.8
   3'-Phosphoadenylyl sulfate + Reduced thioredoxin => 2 H+ + Adenosine 3',5'-bisphosphate + Sulfite + Oxidized thioredoxin  (cytosol)
   Genes: WP_036784172.1 or WP_036784544.1

11. 3',5'-bisphosphate nucleotidase, EC 3.1.3.7
   H2O + Adenosine 3',5'-bisphosphate => AMP + Phosphate  (cytosol)

12. Serine O-acetyltransferase, EC 2.3.1.30
   Acetyl-CoA + L-Serine <=> O-Acetyl-L-serine + CoA  (cytosol)
   Genes: WP_036784950.1 or WP_036787659.1

13. O-acetyl-L-serine sulfhydrylase, EC 2.5.1.47
   O-Acetyl-L-serine + Thiosulfate => Acetate + S-Sulfo-L-cysteine  (cytosol)
   Genes: WP_036778694.1 or WP_036781456.1 or WP_036787149.1

Genes: WP_036784166.1, WP_036787149.1, WP_036782634.1, WP_036785600.1, WP_036780289.1, WP_036779731.1, WP_036780317.1, WP_036779086.1, WP_036784172.1, WP_036784544.1, WP_036787783.1, WP_036784950.1, WP_036787659.1, WP_036778694.1, WP_036781456.1

Subsystem: Cysteine Metabolism